Glycogen metabolism in Cardinalis cardinalis

Class: Glycan biosynthesis. Proteins placed by automatic annotation (unreviewed entries).

Other members. Genes: Phkb (CARCAR_R01791, A0A7K5MCM0), Phka2_1 (CARCAR_R15323, A0A7K5MLM1), Phka2_0 (CARCAR_R09098, A0A7K5MMS9)
